A KEGG organism pathway
Organism: Pseudochrobactrum algeriensis (Prokaryotes > Bacteria > Alphaproteobacteria > Pseudochrobactrum)
The steps and any description are KEGG's general ones. This genome's genes are matched to them by orthology.
Only part of this genome's gene assignments is listed here.

Reaction sequence 1 (genes listed for only part of it)
1. D-Glyceraldehyde 3-phosphate + Pyruvate <=> 1-Deoxy-D-xylulose 5-phosphate. Pyruvate + D-Glyceraldehyde 3-phosphate <=> 1-Deoxy-D-xylulose 5-phosphate + CO2 (R05636, EC 2.2.1.7). Catalysed by 1-deoxy-D-xylulose-5-phosphate synthase: dxs (KHQ08_05555).
2. 1-Deoxy-D-xylulose 5-phosphate => 2-C-Methyl-D-erythritol 4-phosphate. Reaction R05688.
3. 2-C-Methyl-D-erythritol 4-phosphate => 4-(Cytidine 5'-diphospho)-2-C-methyl-D-erythritol. 2-C-Methyl-D-erythritol 4-phosphate + CTP <=> 4-(Cytidine 5'-diphospho)-2-C-methyl-D-erythritol + Diphosphate (R05633, EC 2.7.7.60). Catalysed by 2-C-methyl-D-erythritol 4-phosphate cytidylyltransferase / 2-C-methyl-D-erythritol 2,4-cyclodiphosphate synthase: KHQ08_08385.
4. 4-(Cytidine 5'-diphospho)-2-C-methyl-D-erythritol => 2-Phospho-4-(cytidine 5'-diphospho)-2-C-methyl-D-erythritol. Reaction R05634.
5. 2-Phospho-4-(cytidine 5'-diphospho)-2-C-methyl-D-erythritol => 2-C-Methyl-D-erythritol 2,4-cyclodiphosphate. 2-Phospho-4-(cytidine 5'-diphospho)-2-C-methyl-D-erythritol <=> 2-C-Methyl-D-erythritol 2,4-cyclodiphosphate + CMP (R05637, EC 4.6.1.12). Catalysed by 2-C-methyl-D-erythritol 4-phosphate cytidylyltransferase / 2-C-methyl-D-erythritol 2,4-cyclodiphosphate synthase: KHQ08_08385.
6. 2-C-Methyl-D-erythritol 2,4-cyclodiphosphate => 1-Hydroxy-2-methyl-2-butenyl 4-diphosphate. Reaction R08689 or R10859.
7. 1-Hydroxy-2-methyl-2-butenyl 4-diphosphate => Isopentenyl diphosphate. 1-Hydroxy-2-methyl-2-butenyl 4-diphosphate + 2 Reduced ferredoxin + 2 H+ <=> Isopentenyl diphosphate + 2 Oxidized ferredoxin + H2O (R05884, EC 1.17.7.4). Catalysed by 4-hydroxy-3-methylbut-2-en-1-yl diphosphate reductase: ispH (KHQ08_05625).
8. Isopentenyl diphosphate <=> Dimethylallyl diphosphate. Reaction R01123.

Further reactions
- Acetyl-CoA <=> Acetoacetyl-CoA. 2 Acetyl-CoA <=> CoA + Acetoacetyl-CoA (R00238, EC 2.3.1.9). Catalysed by acetyl-CoA C-acetyltransferase: KHQ08_03450, KHQ08_04605, KHQ08_15205.
- 1-Hydroxy-2-methyl-2-butenyl 4-diphosphate => Dimethylallyl diphosphate. Dimethylallyl diphosphate + 2 Oxidized ferredoxin + H2O <=> 1-Hydroxy-2-methyl-2-butenyl 4-diphosphate + 2 Reduced ferredoxin + 2 H+ (R08210, EC 1.17.7.4). Catalysed by 4-hydroxy-3-methylbut-2-en-1-yl diphosphate reductase: ispH.

This pathway is Terpenoid backbone biosynthesis - Pseudochrobactrum algeriensis.
KEGG pathway pscq00900
Class: Metabolism > Metabolism of terpenoids and polyketides

Terpenoids, also known as isoprenoids, are a large class of natural products consisting of isoprene (C5) units. There are two biosynthetic pathways, the mevalonate pathway and the non-mevalonate pathway or the MEP/DOXP pathway, for the terpenoid building blocks: isopentenyl diphosphate (IPP) and dimethylallyl diphosphate (DMAPP). The action of prenyltransferases then generates higher-order building blocks: geranyl diphosphate (GPP), farsenyl diphosphate (FPP), and geranylgeranyl diphosphate (GGPP), which are the precursors of monoterpenoids (C10), sesquiterpenoids (C15), and diterpenoids (C20), respectively. Condensation of these building blocks gives rise to the precursors of sterols (C30) and carotenoids (C40). The MEP/DOXP pathway is absent in higher animals and fungi, but in green plants the MEP/DOXP and mevalonate pathways co-exist in separate cellular compartments. The MEP/DOXP pathway, operating in the plastids, is responsible for the formation of essential oil monoterpenes and linalyl acetate, some sesquiterpenes, diterpenes, and carotenoids and phytol. The mevalonate pathway, operating in the cytosol, gives rise to triterpenes, sterols, and most sesquiterpenes.
